Organism: Rattus norvegicus (translated from human by orthology)
Evidence: text mining, prediction, high-throughput screens or automatic expansion of pathway diagrams; not curated as such by hand

Text-mined or predicted regulation:
- D4A1T1 induces transcription of [this gene product] [ExTRI; PMID 12566311, 8675647]
- Egr1 induces transcription of [this gene product] [ExTRI, PAZAR, DoRothEA confidence D; PMID 8955189, 9681412]
- A0A0G2K2R3 induces transcription of [this gene product] [ExTRI; PMID 1329341]
- A6HBN7 induces transcription of [this gene product] [ExTRI; PMID 18033672]
- A6HC66 induces transcription of [this gene product] [ExTRI; PMID 11825065]
- A6IPW7 induces transcription of [this gene product] [ExTRI; PMID 9232190]
- A6JTC6 induces transcription of [this gene product] [ExTRI; PMID 17311285]
- A6K7B1 induces transcription of [this gene product] [ExTRI; PMID 18798232]
- Esr1 induces transcription of [this gene product] [ExTRI, PAZAR, DoRothEA confidence D; PMID 19763504]
- Gata6 (Transcription factor GATA-6) induces transcription of [this gene product] [ExTRI; PMID 9486185]
- Myc (Myc proto-oncogene protein) induces transcription of [this gene product] [ExTRI; PMID 9090124]
- Nr5a1 (Steroidogenic factor 1) induces transcription of [this gene product] [ExTRI; PMID 9232190]
- Pdx1 (Pancreas/duodenum homeobox protein 1) induces transcription of [this gene product] [ExTRI; PMID 15107297]
- Tp53 (Cellular tumor antigen p53) induces transcription of [this gene product] [ExTRI; PMID 17685229]
- Ybx3 induces transcription of [this gene product] [ExTRI; PMID 9215808]
- Transcription factors without a cited paper, each regulates transcription of [this gene product]: A0A8I5ZMQ8, A6KC47, Ets1, Fos, Foxa1, Gata3, Hnf4a, Mitf, Runx1, Tfap2c [PAZAR, DoRothEA confidence D]; A0A8I5ZY95, A6HJ62, A6IQQ6, Clock, Maf, Nrif1, Relb, Runx3, Stat5b, Tcf7 [ReMap, DoRothEA confidence D]; A6IBW0, Gata1, Gtf2b [ENCODE-proximal]; Spi1 [ARACNe-GTEx, PAZAR, DoRothEA confidence D]; Tal1 [ENCODE-proximal, ReMap, DoRothEA confidence D]

Target: A6I3N5
Identifier: A6I3N5